Tyrosine, Tryptophan, and Phenylalanine Metabolism in Shewanella baltica OS678
Subsystem of EMBL GEMs Shewanella baltica OS678, a genome-scale metabolic model of Shewanella baltica OS678. It holds 19 reactions and 19 genes.
The model file names no subsystems; reactions are grouped by the subsystem or pathway that their identifiers have in BiGG, VMH, KEGG or MetaCyc, so a group may be only a fragment of its pathway.

reaction | equation | compartment | EC | gene rule | PMID
3-deoxy-D-arabino-heptulosonate 7-phosphate synthetase | D-Erythrose 4-phosphate + H2O + Phosphoenolpyruvate -> 2-Dehydro-3-deoxy-D-arabino-heptonate 7-phosphate + Phosphate | cytosol | 2.5.1.54 | SBAL678_RS29945 [WP_006085074_1] or SBAL678_RS36380 [WP_006086250_1] or aroG [WP_012197655_1] | -
3-dehydroquinate synthase | 2-Dehydro-3-deoxy-D-arabino-heptonate 7-phosphate -> 3-Dehydroquinate + Phosphate | cytosol | 4.2.3.4 | aroB [WP_006084509_1] | -
3-dehydroquinate dehydratase, irreversible | 3-Dehydroquinate -> 3-Dehydroshikimate + H2O | cytosol | 4.2.1.10 | aroQ [WP_012197679_1] | -
Shikimate dehydrogenase | 3-Dehydroshikimate + H+ + NADPH <-> NADP+ + Shikimate | cytosol | 1.1.1.282 | aroE [WP_006084802_1] | -
Shikimate kinase | ATP + Shikimate -> ADP + H+ + Shikimate 5-phosphate | cytosol | 2.7.1.71 | aroK [WP_006083542_1] | -
3-phosphoshikimate 1-carboxyvinyltransferase | Phosphoenolpyruvate + Shikimate 5-phosphate <-> 5-O-(1-Carboxyvinyl)-3-phosphoshikimate + Phosphate | cytosol | 2.5.1.19 | aroA [WP_006086761_1] | -
Chorismate synthase | 5-O-(1-Carboxyvinyl)-3-phosphoshikimate -> Chorismate + Phosphate | cytosol | 4.2.3.5 | aroC [WP_006082233_1] | -
Anthranilate synthase | Chorismate + L-Glutamine -> Anthranilate + L-Glutamate + H+ + Pyruvate | cytosol | 4.1.3.27 | SBAL678_RS37455 [WP_006085428_1] and trpD [WP_006085430_1] | -
Anthranilate phosphoribosyltransferase | Anthranilate + 5-Phospho-alpha-D-ribose 1-diphosphate -> Diphosphate + N-(5-Phospho-D-ribosyl)anthranilate | cytosol | 2.4.2.18 | trpD [WP_006085430_1] | -
Phosphoribosylanthranilate isomerase (irreversible) | N-(5-Phospho-D-ribosyl)anthranilate -> 1-(2-Carboxyphenylamino)-1-deoxy-D-ribulose 5-phosphate | cytosol | 5.3.1.24 | WP_086012292.1 | -
Indole-3-glycerol-phosphate synthase | 1-(2-Carboxyphenylamino)-1-deoxy-D-ribulose 5-phosphate + H+ -> C'-(3-Indolyl)-glycerol 3-phosphate + CO2 + H2O | cytosol | 4.1.1.48 | WP_086012292.1 | -
Tryptophan synthase (indoleglycerol phosphate) | C'-(3-Indolyl)-glycerol 3-phosphate + L-Serine -> Glyceraldehyde 3-phosphate + H2O + L-Tryptophan | cytosol | 4.2.1.20 | trpB [WP_006085433_1] and trpA [WP_006085434_1] | -
Tryptophan synthase (indoleglycerol phosphate) | C'-(3-Indolyl)-glycerol 3-phosphate -> Glyceraldehyde 3-phosphate + Indole | cytosol | 4.2.1.20 | trpB [WP_006085433_1] and trpA [WP_006085434_1] | -
Tryptophan synthase (indole) | Indole + L-Serine -> H2O + L-Tryptophan | cytosol | 4.2.1.20 | trpB [WP_006085433_1] and trpA [WP_006085434_1] | -
Phenylalanine transaminase | 2-Oxoglutarate + L-Phenylalanine <-> L-Glutamate + Phenylpyruvate | cytosol | 2.6.1.9 | SBAL678_RS34435 [WP_006087166_1] or SBAL678_RS35815 [WP_012197235_1] or SBAL678_RS41485 [WP_012197581_1] | -
Tyrosine transaminase | 2-Oxoglutarate + L-Tyrosine <-> 3-(4-Hydroxyphenyl)pyruvate + L-Glutamate | cytosol | 2.6.1.1, 2.6.1.5, 2.6.1.57 | SBAL678_RS34435 [WP_006087166_1] or SBAL678_RS41485 [WP_012197581_1] | -
Chorismate mutase | Chorismate -> Prephenate | cytosol | 5.4.99.5 | tyrA [WP_006085075_1] or SBAL678_RS29975 [WP_006085079_1] | -
Prephenate dehydrogenase | NAD+ + Prephenate -> 3-(4-Hydroxyphenyl)pyruvate + CO2 + NADH | cytosol | 1.3.1.12 | tyrA [WP_006085075_1] | -
Prephenate dehydratase | H+ + Prephenate -> CO2 + H2O + Phenylpyruvate | cytosol | 4.2.1.91 | SBAL678_RS29975 [WP_006085079_1] | -

Genes: trpD, SBAL678_RS37455, tyrA, SBAL678_RS29975, aroC, SBAL678_RS29945, SBAL678_RS36380, aroG, aroB, aroQ, WP_086012292.1, SBAL678_RS34435, SBAL678_RS35815, SBAL678_RS41485, aroA, aroE, aroK, trpB, trpA